Glycosaminoglycan biosynthesis - heparan sulfate / heparin - Empidonax traillii (willow flycatcher)
KEGG pathway etl00534
Organism: Empidonax traillii (willow flycatcher) (Eukaryotes > Animals > Birds > Passeriformes)
Genes are placed on KEGG's reference pathway by orthology. The organism may not use every step.
Class: Metabolism > Glycan biosynthesis and metabolism

Glycosaminoglycan biosynthesis, heparan sulfate backbone (module M00059, complete in this genome):
1. (Gal)2 (GlcA)1 (Xyl)1 (Ser)1 => (Gal)2 (GlcA)1 (GlcNAc)1 (Xyl)1 (Ser)1. UDP-N-acetyl-D-glucosamine + G00157 <=> UDP + G00162 (R05930, EC 2.4.1.223). Catalysed by alpha-1,4-N-acetylglucosaminyltransferase EXTL2: EXTL2 (114061647); alpha-1,4-N-acetylglucosaminyltransferase EXTL3: EXTL3 (114068426).
2. (Gal)2 (GlcA)1 (GlcNAc)1 (Xyl)1 (Ser)1 => (Gal)2 (GlcA)2 (GlcNAc)1 (Xyl)1 (Ser)1. UDP-D-glucuronate + G00162 <=> UDP + G00163 (R05935, EC 2.4.1.225). Catalysed by glucuronyl/N-acetylglucosaminyl transferase EXT1: EXT1 (114057979), EXTL1 (114070342); glucuronyl/N-acetylglucosaminyl transferase EXT2: EXT2 (114064860).
3. (Gal)2 (GlcA)2 (GlcNAc)1 (Xyl)1 (Ser)1 => (Gal)2 (GlcA)2 (GlcNAc)2 (Xyl)1 (Ser)1. UDP-N-acetyl-D-glucosamine + G00163 <=> UDP + G00164 (R05936, EC 2.4.1.224). Catalysed by alpha-1,4-N-acetylglucosaminyltransferase EXTL3: EXTL3.

Glycosaminoglycan biosynthesis, linkage tetrasaccharide (module M00057, partly present):
1. [Protein]-L-serine => (Xyl)1 (Ser)1. UDP-D-xylose + [Protein]-L-serine <=> UDP + G00154 (R05925, EC 2.4.2.26). Catalysed by protein xylosyltransferase: XYLT2 (114055960), XYLT1 (114058272).
2. (Xyl)1 (Ser)1 => (Gal)1 (Xyl)1 (Ser)1. UDP-D-galactose + G00154 <=> UDP + G00155 (R05926, EC 2.4.1.133). Catalysed by xylosylprotein 4-beta-galactosyltransferase: B4GALT7 (114066303).
3. (Gal)1 (Xyl)1 (Ser)1 => (Gal)2 (Xyl)1 (Ser)1. UDP-D-galactose + G00155 <=> UDP + G00156 (R05927, EC 2.4.1.134). Catalysed by galactosylxylosylprotein 3-beta-galactosyltransferase: B3GALT6 (114071242).
4. (Gal)2 (Xyl)1 (Ser)1 => (Gal)2 (GlcA)1 (Xyl)1 (Ser)1. Reaction R05928. No gene is listed for this step.

Further reactions:
  G00164 + UDP-D-glucuronate <=> G00165 + UDP (R10138, EC 2.4.1.225). Catalysed by glucuronyl/N-acetylglucosaminyl transferase EXT1: EXT1, EXTL1; glucuronyl/N-acetylglucosaminyl transferase EXT2: EXT2.
  G00165 + UDP-N-acetyl-D-glucosamine <=> G13062 + UDP (R10139, EC 2.4.1.224). Catalysed by glucuronyl/N-acetylglucosaminyl transferase EXT1: EXT1, EXTL1; glucuronyl/N-acetylglucosaminyl transferase EXT2: EXT2.

Other genes on the map:
  HS3ST1 (114063708): [heparan sulfate]-glucosamine 3-sulfotransferase 1 [K01024; EC 2.8.2.23]
  114071154: [heparan sulfate]-glucosamine 3-sulfotransferase 1 [K01024; EC 2.8.2.23]
  GLCE (114070300): heparosan-N-sulfate-glucuronate 5-epimerase [K01793; EC 5.1.3.17]
  HS2ST1 (114057078): heparan sulfate 2-O-sulfotransferase HS2ST1 [K02513; EC 2.8.2.-]
  HS6ST1 (114065410): heparan sulfate 6-O-sulfotransferase HS6ST1 [K02514; EC 2.8.2.-]
  NDST1 (114063179): heparan sulfate N-deacetylase/N-sulfotransferase NDST1 [K02576; EC 3.5.1.-, 2.8.2.8]
  NDST2 (114058123): heparan sulfate N-deacetylase/N-sulfotransferase NDST2 [K02577; EC 3.5.1.-, 2.8.2.8]
  114059011: heparan sulfate N-deacetylase/N-sulfotransferase NDST3 [K02578; EC 3.5.1.-, 2.8.2.8]
  114064475: heparan sulfate N-deacetylase/N-sulfotransferase NDST4 [K02579; EC 3.5.1.-, 2.8.2.8]
  HS3ST2 (114061459): [heparan sulfate]-glucosamine 3-sulfotransferase 2 [K07808; EC 2.8.2.29]
  114064753: [heparan sulfate]-glucosamine 3-sulfotransferase 3 [K07809; EC 2.8.2.30]
  HS3ST3A1 (114064755): [heparan sulfate]-glucosamine 3-sulfotransferase 3 [K07809; EC 2.8.2.30]
  HS6ST2 (114065431): heparan sulfate 6-O-sulfotransferase HS6ST2 [K08102; EC 2.8.2.-]
  HS6ST3 (114055820): heparan sulfate 6-O-sulfotransferase HS6ST3 [K08103; EC 2.8.2.-]
  HS3ST5 (114062803): [heparan sulfate]-glucosamine 3-sulfotransferase 5 [K08104; EC 2.8.2.23]

Modules complete in this genome:
  Glycosaminoglycan biosynthesis, heparan sulfate backbone (M00059)
